Organism: Holdemanella porci. Proteins placed by automatic annotation (unreviewed entries).

Sub-pathway: (S)-malate from fumarate
Step 1 of 1: fumarate hydratase (EC 4.2.1.2). Genes: fumC (FYJ55_10240, A0A6N7VK48)
  (S)-malate = fumarate + H2O [RHEA:12460]

Not placed at a step:
Other members. Genes: FYJ55_09270 (A0A6N7VH57), FYJ55_09275 (A0A6N7VJ98)

Pathway: tricarboxylic acid cycle (carbohydrate metabolism) in Holdemanella porci.
